A KEGG organism pathway
Organism: Momordica charantia (bitter melon) (Eukaryotes > Plants > Eudicots > Cucumber family)
Genes are placed on KEGG's reference pathway by orthology. The organism may not use every step.

Reaction sequence 1 (genes listed for only part of it)
1) D-Galactose <=> alpha-D-Galactose (R10619, EC 5.1.3.3). Catalysed by aldose 1-epimerase: 111007306, 111007320, 111025655.
2) alpha-D-Galactose => alpha-D-Galactose 1-phosphate. Reaction R01092. No gene is listed for this step.
3) alpha-D-Galactose 1-phosphate + UDP-glucose <=> UDP-alpha-D-galactose + D-Glucose 1-phosphate. UDP-glucose + alpha-D-Galactose 1-phosphate <=> D-Glucose 1-phosphate + UDP-alpha-D-galactose (R00955, EC 2.7.7.12). Catalysed by UDPglucose--hexose-1-phosphate uridylyltransferase: 111022958.
4) UDP-alpha-D-galactose <=> UDP-glucose. UDP-glucose <=> UDP-alpha-D-galactose (R00291, EC 5.1.3.2). Catalysed by UDP-glucose 4-epimerase: 111008387, 111024364, 111025338.

Further reactions
D-Tagatose 6-phosphate <=> D-Tagatose 1,6-bisphosphate. D-Tagatose 6-phosphate + ATP <=> D-Tagatose 1,6-bisphosphate + ADP (R03236, EC 2.7.1.11). Catalysed by 6-phosphofructokinase 1: PFK2 (111005433), PFK5 (111008358), PFK4 (111011600), 111014520, 111021058, 111021059.
D-Tagatose 6-phosphate <=> D-Tagatose 1,6-bisphosphate. CTP + D-Tagatose 6-phosphate <=> CDP + D-Tagatose 1,6-bisphosphate (R03237, EC 2.7.1.11). Catalysed by 6-phosphofructokinase 1: PFK2, PFK5, PFK4, 111014520, 111021058, 111021059.
D-Tagatose 6-phosphate <=> D-Tagatose 1,6-bisphosphate. UTP + D-Tagatose 6-phosphate <=> UDP + D-Tagatose 1,6-bisphosphate (R03238, EC 2.7.1.11). Catalysed by 6-phosphofructokinase 1: PFK2, PFK5, PFK4, 111014520, 111021058, 111021059.
D-Tagatose 6-phosphate <=> D-Tagatose 1,6-bisphosphate. ITP + D-Tagatose 6-phosphate <=> IDP + D-Tagatose 1,6-bisphosphate (R03239, EC 2.7.1.11). Catalysed by 6-phosphofructokinase 1: PFK2, PFK5, PFK4, 111014520, 111021058, 111021059.
alpha-D-Galactose 1-phosphate <=> UDP-alpha-D-galactose. UTP + alpha-D-Galactose 1-phosphate <=> Diphosphate + UDP-alpha-D-galactose (R00502, EC 2.7.7.64). Catalysed by UDP-sugar pyrophosphorylase: USP (111011819).
Lactose => alpha-D-Glucose + D-Galactose. Lactose + H2O <=> alpha-D-Glucose + D-Galactose (R01678, EC 3.2.1.23). Catalysed by beta-galactosidase: 111010223; beta-galactosidase: BGAL17 (111016956).
alpha-D-Glucose <=> alpha-D-Glucose 6-phosphate. ATP + alpha-D-Glucose <=> ADP + alpha-D-Glucose 6-phosphate (R01786, EC 2.7.1.1). Catalysed by hexokinase: HKL3 (111005308), HXK2 (111014538), HXK3 (111019768), 111020661, 111021608, HXK1 (111021872).
Galactan => D-Galactose. Galactan + H2O <=> D-Galactose + Galactan (R01105, EC 3.2.1.23). Catalysed by beta-galactosidase: 111010223.
UDP-alpha-D-galactose => alpha-D-Galactosyl-(1->3)-1D-myo-inositol. UDP-alpha-D-galactose + myo-Inositol <=> UDP + alpha-D-Galactosyl-(1->3)-1D-myo-inositol (R01192, EC 2.4.1.123). Catalysed by inositol 3-alpha-galactosyltransferase: 111009578, 111019122, 111023839, 111025915.
alpha-D-Galactosyl-(1->3)-1D-myo-inositol <=> D-Galactose + myo-Inositol. alpha-D-Galactosyl-(1->3)-1D-myo-inositol + H2O <=> myo-Inositol + D-Galactose (R01194, EC 3.2.1.22). Catalysed by alpha-galactosidase: 111010230, 111010280, 111015913, 111015929.
Sucrose + alpha-D-Galactosyl-(1->3)-1D-myo-inositol => Raffinose. alpha-D-Galactosyl-(1->3)-1D-myo-inositol + Sucrose <=> myo-Inositol + Raffinose (R02411, EC 2.4.1.82). Catalysed by raffinose synthase: 111008605, 111010456, DIN10 (111014588), 111019920, SIP2 (111019993).
Raffinose => Sucrose. Raffinose + H2O <=> D-Galactose + Sucrose (R01103, EC 3.2.1.22). Catalysed by alpha-galactosidase: 111010230, 111010280, 111015913, 111015929.
Sucrose => D-Glucose + D-Fructose. Sucrose + H2O <=> D-Fructose + D-Glucose (R00801, EC 3.2.1.20, 3.2.1.26). Catalysed by alpha-glucosidase: 111012632, 111012738, 111012740; beta-fructofuranosidase: CWINV2 (111014380), 111021302, ATBETAFRUCT4 (111023337), 111025066.
Raffinose => Melibiose. Raffinose + H2O <=> Melibiose + D-Fructose (R02410, EC 3.2.1.26). Catalysed by beta-fructofuranosidase: CWINV2, 111021302, ATBETAFRUCT4, 111025066.
Melibiose => D-Galactose + D-Glucose. Melibiose + H2O <=> D-Galactose + D-Glucose (R01101, EC 3.2.1.22). Catalysed by alpha-galactosidase: 111010230, 111010280, 111015913, 111015929.
Raffinose => Stachyose. alpha-D-Galactosyl-(1->3)-1D-myo-inositol + Raffinose <=> myo-Inositol + Stachyose (R03418, EC 2.4.1.67). Catalysed by stachyose synthetase: 111016788, 111016796, 111020515.
Stachyose => D-Galactose + Raffinose. Stachyose + H2O <=> Raffinose + D-Galactose (R03634, EC 3.2.1.22). Catalysed by alpha-galactosidase: 111010230, 111010280, 111015913, 111015929.
Stachyose => D-Gal alpha 1->6D-Gal alpha 1->6D-Glucose. Stachyose + H2O <=> D-Gal alpha 1->6D-Gal alpha 1->6D-Glucose + D-Fructose (R03635, EC 3.2.1.26). Catalysed by beta-fructofuranosidase: CWINV2, 111021302, ATBETAFRUCT4, 111025066.
D-Gal alpha 1->6D-Gal alpha 1->6D-Glucose => Melibiose + D-Galactose. D-Gal alpha 1->6D-Gal alpha 1->6D-Glucose + H2O <=> D-Galactose + Melibiose (R05549, EC 3.2.1.22). Catalysed by alpha-galactosidase: 111010230, 111010280, 111015913, 111015929.
D-Glucose 1-phosphate <=> UDP-glucose. UTP + D-Glucose 1-phosphate <=> Diphosphate + UDP-glucose (R00289, EC 2.7.7.64, 2.7.7.9). Catalysed by UTP--glucose-1-phosphate uridylyltransferase: UGP2 (111013245), RPS2 (111025595); UDP-sugar pyrophosphorylase: USP.
D-Glucose 1-phosphate <=> alpha-D-Glucose 6-phosphate (R00959, EC 5.4.2.2). Catalysed by phosphoglucomutase: PGM3 (111015614), PGM (111024329).
3-beta-D-Galactosyl-sn-glycerol <=> Glycerol + D-Galactose. 3-beta-D-Galactosyl-sn-glycerol + H2O <=> D-Galactose + Glycerol (R01104, EC 3.2.1.22). Catalysed by alpha-galactosidase: 111010230, 111010280, 111015913, 111015929.
Epimelibiose <=> D-Mannose + D-Galactose. Epimelibiose + H2O <=> D-Mannose + D-Galactose (R01329, EC 3.2.1.22). Catalysed by alpha-galactosidase: 111010230, 111010280, 111015913, 111015929.
Melibiitol <=> D-Sorbitol + D-Galactose. Melibiitol + H2O <=> D-Sorbitol + D-Galactose (R02926, EC 3.2.1.22). Catalysed by alpha-galactosidase: 111010230, 111010280, 111015913, 111015929.

The pathway described above: Galactose metabolism - Momordica charantia (bitter melon)
KEGG pathway mcha00052
Class: Metabolism > Carbohydrate metabolism
